Organism: Agromyces luteolus. Proteins placed by automatic annotation (unreviewed entries).

Sub-pathway: L-homocysteine from S-adenosyl-L-homocysteine
Step 1 of 1: adenosylhomocysteinase (EC 3.13.2.1). Genes: ahcY (GLX25_07710, A0A7C9HKI6)
  S-adenosyl-L-homocysteine + H2O = L-homocysteine + adenosine [RHEA:21708]

Pathway: L-homocysteine biosynthesis (amino-acid biosynthesis) in Agromyces luteolus.
